UDP-N-acetyl-alpha-D-glucosamine biosynthesis in Rhodopseudomonas rhenobacensis

Class: Nucleotide-sugar biosynthesis. Proteins placed by automatic annotation (unreviewed entries).

Sub-pathway: UDP-N-acetyl-alpha-D-glucosamine from N-acetyl-alpha-D-glucosamine 1-phosphate
Step 1 of 1: UDP-N-acetylglucosamine diphosphorylase (EC 2.7.7.23); glucosamine-1-phosphate N-acetyltransferase (EC 2.3.1.157). Genes: glmU (HNR60_000385, A0A7W8DXC8)
  N-acetyl-alpha-D-glucosamine 1-phosphate + UTP + H(+) = UDP-N-acetyl-alpha-D-glucosamine + diphosphate [RHEA:13509]
  alpha-D-glucosamine 1-phosphate + acetyl-CoA = N-acetyl-alpha-D-glucosamine 1-phosphate + CoA + H(+) [RHEA:13725]
